Organism: Callorhinus ursinus. Proteins placed by automatic annotation (unreviewed entries).

Sub-pathway: (R)-noradrenaline from dopamine
Step 1 of 1: dopamine beta-monooxygenase (EC 1.14.17.1). Genes: DBH (A0A3Q7PHD7)
  dopamine + 2 L-ascorbate + O2 = (R)-noradrenaline + 2 monodehydro-L-ascorbate radical + H2O [RHEA:19117]

Pathway: (R)-noradrenaline biosynthesis (catecholamine biosynthesis) in Callorhinus ursinus.
